KN540044.1_FG001 targets
Oryza longistaminata, PlantRegMap

Method: promoter motif matches that lie in conserved elements or pass the FunTFBS conservation filter

Targets with a functional binding site (FunTFBS) (13):
KN539390.1_FG002, KN538764.1_FG007, KN542161.1_FG001, KN538708.1_FG092, KN539086.1_FG005, KN539374.1_FG001, KN538897.1_FG011, KN541569.1_FG004, KN539347.1_FG007, KN538946.1_FG007, KN538857.1_FG005, KN540413.1_FG004, KN542710.1_FG001

Targets with a motif in a conserved element (87):
KN538684.1_FG109, KN538688.1_FG180, KN538691.1_FG102, KN538699.1_FG087, KN538710.1_FG101, KN538715.1_FG007, KN538718.1_FG003, KN538731.1_FG010, KN538735.1_FG060, KN538743.1_FG011, KN538793.1_FG009, KN538803.1_FG011, KN538807.1_FG014, KN538858.1_FG025, KN538859.1_FG004, KN538870.1_FG019, KN538885.1_FG002, KN538885.1_FG042, KN538886.1_FG025, KN538887.1_FG002, KN538910.1_FG007, KN538921.1_FG011, KN538928.1_FG011, KN538946.1_FG001, KN538954.1_FG010,
KN538954.1_FG013, KN538966.1_FG006, KN538967.1_FG011, KN538974.1_FG008, KN539000.1_FG005, KN539000.1_FG006, KN539022.1_FG010, KN539067.1_FG021, KN539080.1_FG011, KN539103.1_FG007, KN539145.1_FG001, KN539147.1_FG004, KN539149.1_FG008, KN539152.1_FG012, KN539161.1_FG012, KN539177.1_FG011, KN539189.1_FG007, KN539198.1_FG001, KN539204.1_FG001, KN539267.1_FG017, KN539277.1_FG013, KN539295.1_FG009, KN539315.1_FG006, KN539349.1_FG001, KN539435.1_FG011,
KN539483.1_FG008, KN539539.1_FG003, KN539548.1_FG011, KN539561.1_FG008, KN539594.1_FG007, KN539611.1_FG001, KN539619.1_FG011, KN539678.1_FG003, KN539688.1_FG004, KN539969.1_FG001, KN539989.1_FG004, KN540011.1_FG001, KN540028.1_FG005, KN540035.1_FG008, KN540043.1_FG005, KN540158.1_FG004, KN540203.1_FG006, KN540214.1_FG004, KN540235.1_FG007, KN540328.1_FG002, KN540340.1_FG001, KN540366.1_FG002, KN540589.1_FG004, KN540595.1_FG004, KN540618.1_FG003,
KN540668.1_FG001, KN540711.1_FG004, KN540714.1_FG006, KN540741.1_FG001, KN540766.1_FG003, KN540807.1_FG004, KN540956.1_FG002, KN541353.1_FG001, KN541619.1_FG001, KN541856.1_FG002, KN542067.1_FG001, KN543143.1_FG001
